A KEGG organism pathway
Organism: Opisthocomus hoazin (hoatzin) (Eukaryotes > Animals > Birds > other Neoaves)
The steps and any description are KEGG's general ones. This genome's genes are matched to them by orthology.

Reactions:
Starch => D-Glucose. Starch + H2O <=> D-Glucose + Starch (R01790, EC 3.2.1.3). Catalysed by maltase-glucoamylase: SI (104334444), 104338083.
Maltose => D-Glucose. Maltose + H2O <=> 2 D-Glucose (R00028, EC 3.2.1.20). Catalysed by alpha-glucosidase: GAA (104328731); maltase-glucoamylase: SI, 104338083; neutral alpha-glucosidase C: GANC (104328184).
Dextrin => D-Glucose. Dextrin + H2O <=> D-Glucose + Dextrin (R01791, EC 3.2.1.3). Catalysed by maltase-glucoamylase: SI, 104338083.
Sucrose => D-Glucose + D-Fructose. Sucrose + H2O <=> D-Fructose + D-Glucose (R00801, EC 3.2.1.20). Catalysed by alpha-glucosidase: GAA; maltase-glucoamylase: SI, 104338083; neutral alpha-glucosidase C: GANC.

This pathway is Starch and sucrose metabolism - Opisthocomus hoazin (hoatzin).
KEGG pathway oha00500
Class: Metabolism > Carbohydrate metabolism

Modules complete in this genome:
Glycogen degradation, glycogen => glucose-6P (M00855)
Glycogen biosynthesis, glucose-1P => glycogen/starch (M00854)
